Organism: Daucus carota
Source: MapMan bin assignment (PLAZA 5.0)

Protein factor (1):
DCAR_005289

Protein factor (1):
DCAR_018914

Protein factor (1):
DCAR_013072

MapMan bin: DNA damage response > homologous recombination repair (HR) > single-strand annealing (SSA) pathway
Identifier: 14.3.8
Parent bin: DNA damage response > homologous recombination repair (HR)
Child terms with annotated genes: DNA damage response > homologous recombination repair (HR) > single-strand annealing (SSA) pathway > protein factor (RAD51B) (1); DNA damage response > homologous recombination repair (HR) > single-strand annealing (SSA) pathway > protein factor (RAD51D) (1); DNA damage response > homologous recombination repair (HR) > single-strand annealing (SSA) pathway > protein factor (XRCC2) (1)
